tRNA modification in Caproiciproducens NJN-50

Genome GCF_004103755.1 (Clostridia); 34 of 67 orthologous groups present.

- DusA, tRNA-dihydrouridine synthase (COG0042; EC 1.3.1.91): EQM14_RS15475 (WP_128744061.1, 329 aa)
- MiaA, tRNA A37 N6-isopentenylltransferase MiaA (COG0324; EC 2.5.1.75): EQM14_RS08670 (WP_128742580.1, 315 aa)
- MiaB, tRNA A37 methylthiotransferase MiaB (COG0621; EC 2.8.4.3): EQM14_RS08200 (WP_128742489.1, 441 aa), EQM14_RS08695 (WP_243112477.1, 473 aa), EQM14_RS14480 (WP_128743882.1, 448 aa)
- TsaB, tRNA A37 threonylcarbamoyladenosine modification protein TsaB (COG1214): EQM14_RS08490 (WP_128742546.1, 236 aa)
- TsaC, tRNA A37 threonylcarbamoyladenosine synthetase subunit TsaC/SUA5/YrdC (COG0009; EC 2.7.7.87): EQM14_RS06805 (WP_128742242.1, 340 aa)
- TsaD, tRNA A37 threonylcarbamoyltransferase TsaD (COG0533; EC 2.3.1.234): EQM14_RS07720 (WP_128742403.1, 310 aa), EQM14_RS15445 (WP_128744055.1, 338 aa)
- TsaE, tRNA A37 threonylcarbamoyladenosine biosynthesis protein TsaE (COG0802): EQM14_RS08485 (WP_128742545.1, 146 aa)
- TcdA, tRNA A37 threonylcarbamoyladenosine dehydratase (COG1179): EQM14_RS13265 (WP_128743661.1, 271 aa)
- TrmB, tRNA G46 N7-methylase TrmB (COG0220; EC 2.1.1.33): EQM14_RS12170 (WP_128743359.1, 221 aa)
- TrmD, tRNA G37 N-methylase TrmD (COG0336; EC 2.1.1.228): EQM14_RS10475 (WP_128742931.1, 249 aa)
- MnmA, tRNA U34 2-thiouridine synthase MnmA/TrmU, contains the PP-loop ATPase domain (COG0482; EC 2.8.1.13): EQM14_RS12575 (WP_128743496.1, 374 aa)
- MnmE, tRNA U34 5-carboxymethylaminomethyl modifying GTPase MnmE/TrmE (COG0486): EQM14_RS16140 (WP_128744175.1, 462 aa)
- MnmG, tRNA U34 5-carboxymethylaminomethyl modifying enzyme MnmG/GidA (COG0445): EQM14_RS00655 (WP_128741146.1, 429 aa), EQM14_RS16135 (WP_128744174.1, 626 aa)
- PcnB, tRNA nucleotidyltransferase/poly(A) polymerase (COG0617; EC 2.7.7.72): EQM14_RS05830 (WP_128742071.1, 446 aa)
- QueA, S-adenosylmethionine:tRNA-ribosyltransferase-isomerase (queuine synthetase) (COG0809; EC 2.4.99.17): EQM14_RS07895 (WP_128744281.1, 341 aa)
- QueE, 7-carboxy-7-deazaguanine synthase NrdG/QueE (COG0602; EC:4.3.99.3): EQM14_RS15275 (WP_128744022.1, 170 aa)
- SpoU, tRNA G18 (ribose-2'-O)-methylase SpoU (COG0566; EC 2.1.1.34): EQM14_RS00470 (WP_128741112.1, 256 aa), EQM14_RS08295 (WP_128742508.1, 271 aa)
- TadA, tRNA(Arg) A34 adenosine deaminase TadA (COG0590; EC 3.5.4.33): EQM14_RS00950 (WP_243112572.1, 142 aa)
- RluF, tRNA(Tyr)-35 pseudouridylate synthase RluF (COG1187): EQM14_RS00720 (WP_128741159.1, 244 aa), EQM14_RS06270 (WP_128742147.1, 264 aa)
- Tgt, Queuine/archaeosine tRNA-ribosyltransferase (COG0343; EC 2.4.2.29): EQM14_RS07890 (WP_128742433.1, 376 aa)
- TilS, tRNA(Ile)-lysidine synthase TilS/MesJ or tRNA-C32 2-thiocytidine synthase TtcA (COG0037; EC 6.3.4.19;EC 2.8.1.-): EQM14_RS06085 (WP_128742118.1, 457 aa), EQM14_RS07435 (WP_128742350.1, 279 aa)
- TmcAL, tRNA(Met) C34-N4-acetylcytidine synthase TmcAL (COG1323; EC 6.3.4.-): EQM14_RS08415 (WP_128742532.1, 406 aa)
- Trm4, tRNA-C34 or C48 C5-methylase Trm4/Trm9 (COG0144; EC:2.1.1.229;EC 2.1.1.-): EQM14_RS06330 (WP_243112668.1, 444 aa)
- TrmA, tRNA/tmRNA/rRNA uracil-C5-methylase, TrmA/RlmC/RlmD family (COG2265; EC 2.1.1.35;EC 2.1.1.189;EC 2.1.1.190): EQM14_RS03045 (WP_128741561.1, 455 aa)
- TrmFO, Folate-dependent tRNA-U54 methylase TrmFO/GidA (COG1206; EC 2.1.1.74): EQM14_RS08280 (WP_128742505.1, 440 aa)
- CmoM, tRNA-U34 5-carboxymethoxyuridine methylase CmoM (COG2227; EC:2.1.1.-): EQM14_RS10170 (WP_164919036.1, 270 aa)
- TapT, tRNA-U47 aminocarboxypropyltransferase TapT (COG1187; EC:2.5.1.25): EQM14_RS00720 (WP_128741159.1, 244 aa), EQM14_RS06270 (WP_128742147.1, 264 aa)
- TrmK, tRNA-A22 N1-methylase (COG2384; EC 2.1.1.217): EQM14_RS06845 (WP_128742250.1, 259 aa)
- TrmL, tRNA(Leu) C34 or U34 (ribose-2'-O)-methylase TrmL, contains SPOUT domain (COG0219; EC 2.1.1.207): EQM14_RS04985 (WP_128741916.1, 166 aa)
- TrmN6, tRNA1(Val) A37 N6-methylase TrmN6 (COG4123; EC 2.1.1.223): EQM14_RS15255 (WP_128744019.1, 259 aa)
- TrmR, tRNA 5-hydroxyU34 O-methylase TrmR/YrrM (COG4122; EC 2.1.1.-): EQM14_RS00135 (WP_128741047.1, 210 aa), EQM14_RS10165 (WP_164919035.1, 459 aa)
- Trm14, tRNA-G6 N2-methylase Trm14 (COG0116; EC 2.1.1.256): EQM14_RS09510 (WP_128744296.1, 372 aa)
- TruA, tRNA-U38,U39,U40 pseudouridine synthase TruA (COG0101; EC 5.4.99.12): EQM14_RS12765 (WP_128743555.1, 252 aa)
- TruB, tRNA-U55 pseudouridine synthase TruB (COG0130; EC 5.4.99.25): EQM14_RS15910 (WP_128744139.1, 300 aa)
Not found in this genome: MiaE (COG4445), Bud32 (COG3642), Pcc1 (COG2892), Trm11 (COG1041), MnmC (COG4121), QueC (COG0603), QueD (COG0720), QueFC (COG0780), QueG (COG1600), CCA1 (COG1746), Cgi121 (COG1617), Gcd14 (COG2519), Pus10 (COG1258), SEN2 (COG1676), SelU (COG2603), Tan1 (COG1818), Thg1 (COG4021), TiaS (COG1571), TmcA (COG1444), Trl1 (COG5324), Trm5 (COG2520), Trm7 (COG0293), TrmJ (COG0565), Dcm (COG0270), CmoB (COG0500), TrmO (COG1720), TrmY (COG1901), Trm1 (COG1867), Trm10 (COG2419), TruD (COG0585), Tyw1 (COG0731), Tyw3 (COG1590),  (COG2117)
